Vesicle trafficking > post-Golgi trafficking > vesicle tethering > RAB-GTPase activities > F-class RAB GTPase
Oryza alta, MapMan bin assignment (PLAZA 5.0)

Identifier: 22.3.4.1.6
Parent bin: Vesicle trafficking > post-Golgi trafficking > vesicle tethering > RAB-GTPase activities

Genes assigned to this bin (9):
- GWHGAZTO000527
- GWHGAZTO008733
- GWHGAZTO016009
- GWHGAZTO022163
- GWHGAZTO025895
- GWHGAZTO061087
- GWHGAZTO067809
- GWHGAZTO073653
- GWHGAZTO075839
